Gut microbiome atlas model msp_0799: Selenocompound metabolism
Organism: unclassified Bacteroides (metagenomic species pangenome msp_0799)
6 reactions.
The model file names no subsystems; reactions are grouped by the subsystem or pathway that their identifiers have in BiGG, VMH, KEGG or MetaCyc, so a group may be only a fragment of its pathway.

1. Selenomethionine methanethiol-lyase (deaminating), EC 4.4.1.11
   H2O + Selenomethionine <=> NH3 + 2-Oxobutyrate + Methaneselenol  (cytosol)

2. ATP:sulfate adenylyltransferase, EC 2.7.7.4
   ATP + Selenate <=> PPi + Adenylylselenate  (cytosol)

3. O-Succinyl-L-homoserine succinate-lyase (adding cysteine), EC 2.5.1.48
   Selenocysteine + O-Succinylhomoserine <=> Succinate + H+ + Selenocystathionine  (cytosol)

4. Selenocystathionine L-homocysteine-lyase (deaminating), EC 4.4.1.8
   H2O + Selenocystathionine => NH3 + Pyruvate + Selenohomocysteine  (cytosol)

5. O-Phosphorylhomoserine succinate-lyase (adding cysteine), EC 2.5.1.48
   Selenocysteine + O-Phosphorylhomoserine <=> Phosphate + H+ + Selenocystathionine  (cytosol)

6. Hydrogen selenide:NADP+ oxidoreductase, EC 1.8.1.-
   3 NADPH + 3 H+ + Selenite => 3 H2O + 3 NADP + Selenide  (cytosol)